L-methionine biosynthesis via de novo pathway in Paenibacillus lemnae

Class: Amino-acid biosynthesis. Proteins placed by automatic annotation (unreviewed entries).

Sub-pathway: L-homoserine from L-aspartate
Step 1 of 3: aspartate kinase (EC 2.7.2.4). Genes: dapG (HII30_10580, A0A848M646), HII30_13980 (A0A848M9N3)
  L-aspartate + ATP = 4-phospho-L-aspartate + ADP [RHEA:23776]
Step 2 of 3: aspartate-semialdehyde dehydrogenase (EC 1.2.1.11). Genes: asd (HII30_10575, A0A848M9P4)
  L-aspartate 4-semialdehyde + phosphate + NADP(+) = 4-phospho-L-aspartate + NADPH + H(+) [RHEA:24284]
Step 3 of 3: homoserine dehydrogenase (EC 1.1.1.3). Genes: HII30_05910 (A0A848M5D9)
  L-homoserine + NADP(+) = L-aspartate 4-semialdehyde + NADPH + H(+) [RHEA:15761]

Sub-pathway: L-methionine from L-homocysteine (MetE route)
Step 1 of 1: 5-methyltetrahydropteroyltriglutamate--homocysteine S-methyltransferase (EC 2.1.1.14). Genes: metE (HII30_11045, A0A848M5S5)
  5-methyltetrahydropteroyltri-L-glutamate + L-homocysteine = tetrahydropteroyltri-L-glutamate + L-methionine [RHEA:21196]

Sub-pathway: L-methionine from L-homocysteine (MetH route)
Step 1 of 1: methionine synthase (EC 2.1.1.13). Genes: metH (HII30_09310, A0A848M5T3)
  (6S)-5-methyl-5,6,7,8-tetrahydrofolate + L-homocysteine = (6S)-5,6,7,8-tetrahydrofolate + L-methionine [RHEA:11172]

Sub-pathway: O-acetyl-L-homoserine from L-homoserine
Step 1 of 1: homoserine O-acetyltransferase (EC 2.3.1.31). Genes: metA (HII30_09700, A0A848M7I3)
  L-homoserine + acetyl-CoA = O-acetyl-L-homoserine + CoA [RHEA:13701]
